Menaquinone biosynthesis in Desulforapulum autotrophicum HRM2

Genome GCF_000020365.1 (Thermodesulfobacteriota); 6 of 12 orthologous groups present.

- MenH, 2-succinyl-6-hydroxy-2,4-cyclohexadiene-1-carboxylate synthase (COG0596; EC 4.2.99.20): HRM2_RS02905 (WP_012662962.1, 279 aa), HRM2_RS04405 (WP_187149331.1, 306 aa), HRM2_RS11665 (WP_015904212.1, 321 aa), HRM2_RS15900 (WP_015905062.1, 287 aa), HRM2_RS21395 (WP_015906128.1, 330 aa), HRM2_RS24895 (WP_012662985.1, 254 aa)
  5-enolpyruvoyl-6-hydroxy-2-succinyl-cyclohex-3-ene-1-carboxylate = (1R,6R)-6-hydroxy-2-succinyl-cyclohexa-2,4-diene-1-carboxylate + pyruvate
- MenE/FadK, O-succinylbenzoic acid-CoA ligase (COG0318; EC 6.2.1.26): HRM2_RS01650 (WP_012662708.1, 544 aa), HRM2_RS01980 (WP_012662769.1, 529 aa), HRM2_RS03730 (WP_012663121.1, 549 aa), HRM2_RS04295 (WP_012663228.1, 520 aa), HRM2_RS04930 (WP_015902901.1, 556 aa), HRM2_RS06800 (WP_015903264.1, 557 aa), HRM2_RS08200 (WP_015903546.1, 548 aa), HRM2_RS10125 (WP_015903921.1, 549 aa), HRM2_RS10435 (WP_015903978.1, 624 aa), HRM2_RS10590 (WP_015904008.1, 577 aa), HRM2_RS10805 (WP_015904050.1, 547 aa), HRM2_RS16190 (WP_015905119.1, 501 aa), HRM2_RS18910 (WP_015905636.1, 525 aa), HRM2_RS19685 (WP_269719627.1, 309 aa), HRM2_RS19715 (WP_015905792.1, 228 aa), HRM2_RS19755 (WP_049770476.1, 571 aa), HRM2_RS20615 (WP_015905970.1, 550 aa), HRM2_RS23650 (WP_041273473.1, 577 aa), HRM2_RS23655 (WP_015906542.1, 577 aa), HRM2_RS28150 (WP_015906300.1, 327 aa), HRM2_RS28155 (WP_015906301.1, 249 aa)
  2-succinylbenzoate + ATP + CoA = 2-succinylbenzoyl-CoA + AMP + diphosphate
- FadM, 1,4-dihydroxy-2-naphthoyl-CoA hydrolase (COG0824; EC 3.1.2.28): HRM2_RS12905 (WP_015904456.1, 141 aa), HRM2_RS16115 (WP_232364051.1, 195 aa), HRM2_RS21225 (WP_015906094.1, 132 aa)
  1,4-dihydroxy-2-naphthoyl-CoA + H2O = 1,4-dihydroxy-2-naphthoate + CoA + H(+)
- MqnA, Chorismate dehydratase (COG1427; EC 4.2.1.151): HRM2_RS16350 (WP_015905150.1, 277 aa)
  chorismate = 3-[(1-carboxyvinyl)-oxy]benzoate + H2O
- MtnN, Futalosine hydrolase (COG0775; EC 3.2.2.26): HRM2_RS13390 (WP_015904559.1, 252 aa)
  futalosine + H2O = dehypoxanthine futalosine + hypoxanthine
- MqnD, 1,4-dihydroxy-6-naphtoate synthase (COG2107; EC 4.1.-.-): HRM2_RS16330 (WP_015905146.1, 287 aa)
Not found in this genome: MenF (COG1169), MenD (COG1165), MenC (COG1441), MenB (COG0447), MenA (COG1575), Add (COG1816)
